purine deoxyribonucleosides degradation I in Hapterophycus canaliculatus
Subsystem of phaeogem Hapterophycus canaliculatus MALE, a genome-scale metabolic model of Hapterophycus canaliculatus. It holds 4 reactions and 7 genes.

reaction | equation | compartment | EC | gene rule | PMID
Deoxyadenosine aminohydrolase | 2'-deoxyadenosine + H2O + H+ => 2'-deoxyinosine + ammonium | cytosol | - | (H_canaliculatus_M_contigs2654_2_1) or (H_canaliculatus_M_contigs11657_2_1) or (H_canaliculatus_M_contigs14868_1_1) or (H_canaliculatus_M_contigs9173_1_1) or (H_canaliculatus_M_contigs20923_1_1) or (H_canaliculatus_M_contigs25237_1_1) | -
Deoxyinosine:orthophosphate ribosyltransferase | 2'-deoxyinosine + phosphate <=> hypoxanthine + 2-deoxy-α-D-ribose 1-phosphate | cytosol | - | H_canaliculatus_M_contigs70233_1_1 | -
Deoxyadenosine:orthophosphate ribosyltransferase | 2'-deoxyadenosine + phosphate <=> adenine + 2-deoxy-α-D-ribose 1-phosphate | cytosol | - | H_canaliculatus_M_contigs70233_1_1 | -
Deoxyguanosine:orthophosphate ribosyltransferase | 2'-deoxyguanosine + phosphate <=> guanine + 2-deoxy-α-D-ribose 1-phosphate | cytosol | - | H_canaliculatus_M_contigs70233_1_1 | -